A KEGG organism pathway
Organism: Corynebacterium flavescens (Prokaryotes > Bacteria > Actinomycetota > Corynebacterium)
The steps and any description are KEGG's general ones. This genome's genes are matched to them by orthology.

Interactions and regulation (reference wiring, genes placed by orthology):
- Key: -> activation, -| inhibition, => induced expression, =| repressed expression, --- binding, -+- dissociation, ..> indirect effect, -/- lost interaction, ... state change.
- Orthophosphate is linked to the complex of pstB + CFLV_10650 [pstA] + CFLV_10655 [pstC] + CFLV_10660 [pstS] (relation type not given)
- Lipopolysaccharide is linked to the complex of CFLV_00935 [wzt] + CFLV_00940 [wzm] (relation type not given)
- L-Glutamate is linked to the complex of CFLV_07395 [gluA] + CFLV_07410 [gluD] + CFLV_07405 [gluC] + CFLV_07400 [gluB] (relation type not given)
- Maltose/Maltodextrin is linked to CFLV_03010 [msmX] (relation type not given)
- Betaine/Choline/L-Proline is linked to the complex of CFLV_10350 [opuA] + CFLV_10355 [opuBD] + CFLV_10365 [opuC] (relation type not given)
- Galactose oligosaccharide/Cyclomaltodextrin/Maltodextrin is linked to CFLV_03010 [msmX] (relation type not given)
- Melibiose/Raffinose/Isomaltotriose is linked to CFLV_03010 [msmX] (relation type not given)
- Mannitol/D-Sorbitol is linked to CFLV_03010 [msmX] (relation type not given)
- D-Methionine is linked to the complex of CFLV_11460 [metN]/CFLV_02660 [metN] + CFLV_11455 [metI]/CFLV_02655 [metI] + CFLV_11465 [metQ]/CFLV_02665 [metQ]/CFLV_02670 [metQ] (relation type not given)
- Sucrose/Maltose/alpha,alpha-Trehalose is linked to CFLV_03010 [msmX] (relation type not given)
- Oligopeptide is linked to the complex of CFLV_01425 [oppF] + CFLV_01430 [oppC] + CFLV_01435 [oppB] + CFLV_05190 [oppA]/CFLV_01440 [oppA] (relation type not given)
- alpha,alpha-Trehalose/Maltose is linked to the complex of CFLV_02995 [thuG] + CFLV_03000 [thuF] + CFLV_03005 [thuE] (relation type not given)
- Cellobiose is linked to CFLV_03010 [msmX] (relation type not given)
- alpha-1,5-L-Arabinobiose/alpha-1,5-L-Arabinotriose/alpha-1,5-L-Arabinotetraose is linked to CFLV_03010 [msmX] (relation type not given)
- Chitobiose is linked to CFLV_03010 [msmX] (relation type not given)
- Manganese is linked to the complex of CFLV_08775 [mntA] + CFLV_08780 [mntB] + CFLV_08770 [mntC] (relation type not given)
- Coelichelin/Fe-enterobactin is linked to the complex of CFLV_02435 [fepB]/CFLV_02795 [fagD] + CFLV_02450 [fepD]/CFLV_02790 [fepD] + CFLV_02440 [fepC]/CFLV_02780 [fepC] + CFLV_02445 [fepG]/CFLV_02785 [fepG] (relation type not given)
- D-Glucose/D-Mannose is linked to CFLV_03010 [msmX] (relation type not given)
- Biotin is linked to the complex of CFLV_07440 [bioN] + CFLV_07435 [bioM] + CFLV_07430 [bioY] (relation type not given)
- Biotin is linked to the complex of CFLV_06505 [ecfT]/CFLV_02055 [ecfT] + CFLV_07430 [bioY] (relation type not given)
- sn-Glycerol 3-phosphate is linked to the complex of CFLV_03275 [ugpC] + CFLV_03285 [ugpE] + CFLV_03290 [ugpA] + CFLV_00720 [ugpB]/CFLV_03280 [ugpB] (relation type not given)

Genes:
- CFLV_10365: glycine/betaine ABC transporter [K05845]
- CFLV_10355: ABC transporter permease [K05846]
- CFLV_10350: ABC transporter ATP-binding protein [K05847; EC 7.6.2.9]
- CFLV_03010: sugar ABC transporter ATP-binding protein [K10112; EC 7.5.2.-]
- CFLV_03005: ABC transporter substrate-binding protein [K10236]
- CFLV_03000: ABC transporter permease [K10237]
- CFLV_02995: sugar ABC transporter permease [K10238]
- CFLV_03040: ribose pyranase [K06726; EC 5.4.99.62]
- CFLV_00720: sugar ABC transporter substrate-binding protein [K05813]
- CFLV_03280: ABC transporter substrate-binding protein [K05813]
- CFLV_03290: glycerol-3-phosphate ABC transporter permease [K05814]
- CFLV_03285: glycerol-3-phosphate ABC transporter permease [K05815]
- CFLV_03275: ABC transporter ATPase [K05816; EC 7.6.2.10]
- CFLV_10660: phosphate-binding protein [K02040]
- CFLV_10655: phosphate ABC transporter permease [K02037]
- CFLV_10650: phosphate ABC transporter permease [K02038]
- pstB (CFLV_10645): phosphate ABC transporter ATP-binding protein [K02036; EC 7.3.2.1]
- CFLV_07400: glutamate-binding protein [K10005]
- CFLV_07405: glutamate ABC transporter permease [K10006]
- CFLV_07410: glutamate ABC transporter permease [K10007]
- CFLV_07395: glutamate ABC transporter ATP-binding protein [K10008; EC 7.4.2.1]
- CFLV_11465: metal ABC transporter substrate-binding protein [K02073]
- CFLV_02665: methionine ABC transporter substrate-binding protein [K02073]
- CFLV_02670: methionine ABC transporter substrate-binding protein [K02073]
- CFLV_11455: methionine ABC transporter permease [K02072]
- CFLV_02655: methionine ABC transporter ATP-binding protein [K02072]
- CFLV_11460: ABC transporter [K02071]
- CFLV_02660: methionine ABC transporter ATP-binding protein [K02071]
- CFLV_05190: ABC transporter substrate-binding protein [K15580]
- CFLV_01440: ABC transporter substrate-binding protein [K15580]
- CFLV_01435: ABC transporter permease [K15581]
- CFLV_01430: peptide ABC transporter permease [K15582]
- CFLV_01425: ABC transporter ATP-binding protein [K10823]
- CFLV_02435: hypothetical protein [K23185]
- CFLV_02795: ABC transporter substrate-binding protein [K25286]
- CFLV_02450: iron ABC transporter permease [K23186]
- CFLV_02790: iron ABC transporter permease [K23186]
- CFLV_02445: hypothetical protein [K23187]
- CFLV_02785: ABC transporter permease [K23187]
- CFLV_02440: hypothetical protein [K23188; EC 7.2.2.17, 7.2.2.-]
- CFLV_02780: iron dicitrate ABC transporter ATP-binding protein [K23188; EC 7.2.2.17, 7.2.2.-]
- CFLV_08770: iron-binding protein [K11601]
- CFLV_08780: membrane protein [K11602]
- CFLV_08775: ABC transporter [K11603; EC 7.2.2.5]
- CFLV_07430: biotin biosynthesis protein BioY [K03523]
- CFLV_07440: cobalt ABC transporter permease [K16783]
- CFLV_07435: cobalt ABC transporter ATP-binding protein [K16784; EC 7.6.2.-]
- CFLV_06505: ABC transporter permease [K16785]
- CFLV_02055: ABC transporter [K16785]
- CFLV_00940: sugar ABC transporter permease [K09690]
- CFLV_00935: ABC transporter ATP-binding protein [K09691; EC 7.5.2.14]
- CFLV_00665: hypothetical protein [K20491]
- CFLV_00670: bacitracin ABC transporter ATP-binding protein [K20490]
- CFLV_03730: cell division protein FtsX [K09811]
- CFLV_03725: ABC transporter [K09812]
- CFLV_11580: multidrug ABC transporter ATPase [K18887]
- CFLV_11585: multidrug ABC transporter ATP-binding protein [K18888]
- CFLV_10625: ABC transporter [K16012]
- CFLV_00395: ABC transporter [K18230]

Name of this pathway: ABC transporters - Corynebacterium flavescens
KEGG pathway cfc02010
Class: Environmental Information Processing > Membrane transport
